One subsystem of Aeromonas_bestiarum_S19_bc19_testmultiplegenomes (TheMEMOLab/SalmonMicrobialGenomeAtlas_SMGA), a genome-scale metabolic model of Aeromonas bestiarum: 25 reactions and 28 genes.

1. Methyltransferase
   5 Methyltetrahydropteroyltri L glutamate + S-Adenosyl-L-homocysteine + H+ ⇌ S-Adenosyl-L-methionine + Tetrahydropteroyltri L glutamate  (cytosol)
   Genes: Aeromonas_bestiarum_S19_bc19__testmultiplegenomes.RAST.CDS.3736

2. Adenosylhomocysteinase
   S-Adenosyl-L-homocysteine + H2O ⇌ Adenosine + L-homocysteine  (cytosol)
   Genes: Aeromonas_bestiarum_S19_bc19__testmultiplegenomes.RAST.CDS.138

3. O-Acetyl-L-homoserine acetate-lyase
   O-Acetyl-L-homoserine + Reduced thioredoxin + thiosulfate(2-) ⇌ Acetate + H+ + L-homocysteine + Sulfite + Oxidized thioredoxin  (cytosol)
   Genes: Aeromonas_bestiarum_S19_bc19__testmultiplegenomes.RAST.CDS.2170 or Aeromonas_bestiarum_S19_bc19__testmultiplegenomes.RAST.CDS.2171

4. cysteine synthase (Thiosulfate)
   O-Acetyl-L-serine + Reduced thioredoxin + thiosulfate(2-) ⇌ Acetate + L-cysteine + H+ + Sulfite + Oxidized thioredoxin  (cytosol)
   Genes: Aeromonas_bestiarum_S19_bc19__testmultiplegenomes.RAST.CDS.386

5. Cysteine Transaminase, EC 2.6.1.1, 2.6.1.3
   2-Oxoglutarate + L-cysteine ⇌ L-glutamate + 3-mercaptopyruvate  (cytosol)
   Genes: Aeromonas_bestiarum_S19_bc19__testmultiplegenomes.RAST.CDS.2289 or Aeromonas_bestiarum_S19_bc19__testmultiplegenomes.RAST.CDS.2471 or Aeromonas_bestiarum_S19_bc19__testmultiplegenomes.RAST.CDS.3453

6. O-Acetyl-L-homoserine succinate-lyase (adding cysteine), EC 2.5.1.48
   O-Acetyl-L-homoserine + L-cysteine → Acetate + L-cystathionine + H+  (cytosol)
   Genes: Aeromonas_bestiarum_S19_bc19__testmultiplegenomes.RAST.CDS.1145

7. cystathionine b-lyase, EC 4.4.1.8
   L-cystathionine + H2O → L-homocysteine + Ammonium + Pyruvate  (cytosol)
   Genes: Aeromonas_bestiarum_S19_bc19__testmultiplegenomes.RAST.CDS.3055

8. 5-MethyltetrahydrofolateL-homocysteine S-methyltransferase
   5-Methyltetrahydrofolate + L-homocysteine ⇌ H+ + L-methionine + 5,6,7,8-Tetrahydrofolate  (cytosol)
   Genes: Aeromonas_bestiarum_S19_bc19__testmultiplegenomes.RAST.CDS.2089

9. Methionine Adenosyltransferase, EC 2.5.1.6
   ATP + H2O + L-methionine → S-Adenosyl-L-methionine + phosphate + Diphosphate  (cytosol)
   Genes: Aeromonas_bestiarum_S19_bc19__testmultiplegenomes.RAST.CDS.491

10. methionine g lyase, EC 4.4.1.11
   H2O + L-methionine → 2-Oxobutanoate + Methanethiol + Ammonium  (cytosol)
   Genes: Aeromonas_bestiarum_S19_bc19__testmultiplegenomes.RAST.CDS.3725

11. L-methionine-S-oxide reductase, reversible
   L-Methionine Sulfoxide + Reduced thioredoxin ⇌ H2O + L-methionine + Oxidized thioredoxin  (cytosol)
   Genes: (Aeromonas_bestiarum_S19_bc19__testmultiplegenomes.RAST.CDS.4429 or Aeromonas_bestiarum_S19_bc19__testmultiplegenomes.RAST.CDS.236) or Aeromonas_bestiarum_S19_bc19__testmultiplegenomes.RAST.CDS.4058

12. 5 methyltetrahydropteroyltriglutamate homocysteine S methyltransferase
   5 Methyltetrahydropteroyltri L glutamate + L-homocysteine → L-methionine + Tetrahydropteroyltri L glutamate  (cytosol)
   Genes: Aeromonas_bestiarum_S19_bc19__testmultiplegenomes.RAST.CDS.3736

13. O-succinylhomoserine lyase (L-cysteine), EC 2.5.1.48
   L-cysteine + O-Succinyl-L-homoserine → L-cystathionine + H+ + Succinate  (cytosol)
   Genes: Aeromonas_bestiarum_S19_bc19__testmultiplegenomes.RAST.CDS.1145 or (Aeromonas_bestiarum_S19_bc19__testmultiplegenomes.RAST.CDS.2171 or Aeromonas_bestiarum_S19_bc19__testmultiplegenomes.RAST.CDS.2170)

14. S-adenosylhomocysteine nucleosidase reversible, EC 3.2.2.9
   S-Adenosyl-L-homocysteine + H2O ⇌ Adenine + S-Ribosyl-L-homocysteine  (cytosol)
   Genes: Aeromonas_bestiarum_S19_bc19__testmultiplegenomes.RAST.CDS.8

15. S-ribosylhomocysteine cleavage enzyme, EC 4.4.1.21
   S-Ribosyl-L-homocysteine → 4,5-dihydroxy-2,3-pentanedione + L-homocysteine  (cytosol)
   Genes: Aeromonas_bestiarum_S19_bc19__testmultiplegenomes.RAST.CDS.1022

16. O-acetylhomoserine (thiol)-lyase, EC 2.5.1.49
   O-Acetyl-L-homoserine + Hydrogen sulfide → Acetate + H+ + L-homocysteine  (cytosol)
   Genes: Aeromonas_bestiarum_S19_bc19__testmultiplegenomes.RAST.CDS.2170 or Aeromonas_bestiarum_S19_bc19__testmultiplegenomes.RAST.CDS.2171

17. homoserine O-succinyltransferase, EC 2.3.1.46
   L-homoserine + Succinyl-CoA → CoA + O-Succinyl-L-homoserine  (cytosol)
   Genes: Aeromonas_bestiarum_S19_bc19__testmultiplegenomes.RAST.CDS.2153

18. O-succinylhomoserine lyase (H2S), irreversible, EC 2.5.1.-, 2.5.1.48
   Hydrogen sulfide + O-Succinyl-L-homoserine → H+ + L-homocysteine + Succinate  (cytosol)
   Genes: Aeromonas_bestiarum_S19_bc19__testmultiplegenomes.RAST.CDS.1145 or (Aeromonas_bestiarum_S19_bc19__testmultiplegenomes.RAST.CDS.2171 or Aeromonas_bestiarum_S19_bc19__testmultiplegenomes.RAST.CDS.2170)

19. O-succinylhomoserine lyase (elimination)
   H2O + O-Succinyl-L-homoserine → 2-Oxobutanoate + H+ + Ammonium + Succinate  (cytosol)
   Genes: Aeromonas_bestiarum_S19_bc19__testmultiplegenomes.RAST.CDS.1145

20. L-methionine-R-sulfoxide reductase, EC 1.8.4.14
   L-methionine-R-sulfoxide + Reduced thioredoxin → H2O + L-methionine + Oxidized thioredoxin  (cytosol)
   Genes: Aeromonas_bestiarum_S19_bc19__testmultiplegenomes.RAST.CDS.4058

21. phosphoadenylyl-sulfate reductase (glutaredoxin), EC 1.8.4.8
   glutaredoxin (reduced) + Phosphoadenosine phosphosulfate → glutaredoxin (oxidized) + 2 H+ + adenosine 3,5-bismonophosphate(4-) + Sulfite  (cytosol)
   Genes: Aeromonas_bestiarum_S19_bc19__testmultiplegenomes.RAST.CDS.3694

22. RE3009C
   Phosphoadenosine phosphosulfate + Reduced thioredoxin → 2 H+ + adenosine 3,5-bismonophosphate(4-) + Sulfite + Oxidized thioredoxin  (cytosol)
   Genes: Aeromonas_bestiarum_S19_bc19__testmultiplegenomes.RAST.CDS.2680 or (Aeromonas_bestiarum_S19_bc19__testmultiplegenomes.RAST.CDS.56 or Aeromonas_bestiarum_S19_bc19__testmultiplegenomes.RAST.CDS.1677)

23. Serine acetyltransferase (EC 2.3.1.30)
   Acetyl-CoA + L-serine → O-Acetyl-L-serine + CoA  (cytosol)
   Genes: Aeromonas_bestiarum_S19_bc19__testmultiplegenomes.RAST.CDS.1849

24. cysteine synthase, EC 2.5.1.47, 2.5.1.65
   O-Acetyl-L-serine + Hydrogen sulfide → Acetate + L-cysteine + H+  (cytosol)
   Genes: Aeromonas_bestiarum_S19_bc19__testmultiplegenomes.RAST.CDS.282 or Aeromonas_bestiarum_S19_bc19__testmultiplegenomes.RAST.CDS.386

25. L-Serine Ammonia-Lyase Ec:4.3.1.17
   L-serine → Ammonium + Pyruvate  (cytosol)
   Genes: ((Aeromonas_bestiarum_S19_bc19__testmultiplegenomes.RAST.CDS.4171 or Aeromonas_bestiarum_S19_bc19__testmultiplegenomes.RAST.CDS.4169) and (Aeromonas_bestiarum_S19_bc19__testmultiplegenomes.RAST.CDS.4171 or Aeromonas_bestiarum_S19_bc19__testmultiplegenomes.RAST.CDS.4169)) or Aeromonas_bestiarum_S19_bc19__testmultiplegenomes.RAST.CDS.1588

Genes: Aeromonas_bestiarum_S19_bc19__testmultiplegenomes.RAST.CDS.3736, Aeromonas_bestiarum_S19_bc19__testmultiplegenomes.RAST.CDS.138, Aeromonas_bestiarum_S19_bc19__testmultiplegenomes.RAST.CDS.8, Aeromonas_bestiarum_S19_bc19__testmultiplegenomes.RAST.CDS.2170, Aeromonas_bestiarum_S19_bc19__testmultiplegenomes.RAST.CDS.2171, Aeromonas_bestiarum_S19_bc19__testmultiplegenomes.RAST.CDS.282, Aeromonas_bestiarum_S19_bc19__testmultiplegenomes.RAST.CDS.386, Aeromonas_bestiarum_S19_bc19__testmultiplegenomes.RAST.CDS.2289, Aeromonas_bestiarum_S19_bc19__testmultiplegenomes.RAST.CDS.2471, Aeromonas_bestiarum_S19_bc19__testmultiplegenomes.RAST.CDS.3453, Aeromonas_bestiarum_S19_bc19__testmultiplegenomes.RAST.CDS.3055, Aeromonas_bestiarum_S19_bc19__testmultiplegenomes.RAST.CDS.2153, Aeromonas_bestiarum_S19_bc19__testmultiplegenomes.RAST.CDS.491, Aeromonas_bestiarum_S19_bc19__testmultiplegenomes.RAST.CDS.1145, Aeromonas_bestiarum_S19_bc19__testmultiplegenomes.RAST.CDS.3725, Aeromonas_bestiarum_S19_bc19__testmultiplegenomes.RAST.CDS.4429, Aeromonas_bestiarum_S19_bc19__testmultiplegenomes.RAST.CDS.236, Aeromonas_bestiarum_S19_bc19__testmultiplegenomes.RAST.CDS.4058, Aeromonas_bestiarum_S19_bc19__testmultiplegenomes.RAST.CDS.2089, Aeromonas_bestiarum_S19_bc19__testmultiplegenomes.RAST.CDS.3694, Aeromonas_bestiarum_S19_bc19__testmultiplegenomes.RAST.CDS.2680, Aeromonas_bestiarum_S19_bc19__testmultiplegenomes.RAST.CDS.56, Aeromonas_bestiarum_S19_bc19__testmultiplegenomes.RAST.CDS.1677, Aeromonas_bestiarum_S19_bc19__testmultiplegenomes.RAST.CDS.1022, Aeromonas_bestiarum_S19_bc19__testmultiplegenomes.RAST.CDS.1849, Aeromonas_bestiarum_S19_bc19__testmultiplegenomes.RAST.CDS.4171, Aeromonas_bestiarum_S19_bc19__testmultiplegenomes.RAST.CDS.4169, Aeromonas_bestiarum_S19_bc19__testmultiplegenomes.RAST.CDS.1588

Subsystem: Methionine and cysteine metabolism